XMP biosynthesis via salvage pathway in Secundilactobacillus oryzae JCM 18671

Class: Purine metabolism. Proteins placed by automatic annotation (unreviewed entries).

Sub-pathway: XMP from xanthine
Step 1 of 1: xanthine phosphoribosyltransferase (EC 2.4.2.22). Genes: xpt (LOSG293_290110, A0A081BK52)
  XMP + diphosphate = xanthine + 5-phospho-alpha-D-ribose 1-diphosphate [RHEA:10800]
